A KEGG organism pathway
Organism: Sediminicurvatus halobius (Prokaryotes > Bacteria > other Gammaproteobacteria > Sediminicurvatus)
The steps and any description are KEGG's general ones. This genome's genes are matched to them by orthology.

Reaction sequence 1
1. Chorismate <=> 4-Hydroxybenzoate. 4-Hydroxybenzoate + Pyruvate <=> Chorismate (R01302, EC 4.1.3.40). Catalysed by chorismate lyase: LMH63_01530.
2. 4-Hydroxybenzoate + all-trans-Polyprenyl diphosphate => 4-Hydroxy-3-polyprenylbenzoate. all-trans-Polyprenyl diphosphate + 4-Hydroxybenzoate <=> 4-Hydroxy-3-polyprenylbenzoate + Diphosphate (R05000, EC 2.5.1.39). Catalysed by 4-hydroxybenzoate polyprenyltransferase: ubiA (LMH63_01535).
3. 4-Hydroxy-3-polyprenylbenzoate => 2-Polyprenylphenol. 2-Polyprenylphenol + CO2 <=> 4-Hydroxy-3-polyprenylbenzoate (R04985, EC 4.1.1.98). Catalysed by 4-hydroxy-3-polyprenylbenzoate decarboxylase: ubiD (LMH63_01260); flavin prenyltransferase: LMH63_02850.
4. 2-Polyprenylphenol => 2-Polyprenyl-6-hydroxyphenol. 2-Polyprenylphenol + Prephenate + Acceptor <=> 2-Polyprenyl-6-hydroxyphenol + Phenylpyruvate + CO2 + Reduced acceptor (R13439, EC 1.97.1.15). Catalysed by 2-(all-trans-polyprenyl)phenol 6-hydroxylase (prephenate) UbiU: LMH63_08770; 2-(all-trans-polyprenyl)phenol 6-hydroxylase (prephenate) UbiV: LMH63_08765.
5. 2-Polyprenyl-6-hydroxyphenol => 2-Polyprenyl-6-methoxyphenol. 2-Polyprenyl-6-hydroxyphenol + S-Adenosyl-L-methionine <=> 2-Polyprenyl-6-methoxyphenol + S-Adenosyl-L-homocysteine (R08769, EC 2.1.1.222). Catalysed by 2-polyprenyl-6-hydroxyphenyl methylase / 3-demethylubiquinone-9 3-methyltransferase: ubiG (LMH63_06720), ubiG (LMH63_08380).
6. 2-Polyprenyl-6-methoxyphenol => 2-Methoxy-6-all-trans-polyprenyl-1,4-benzoquinol. 2-Polyprenyl-6-methoxyphenol + Prephenate + Acceptor <=> 2-Methoxy-6-all-trans-polyprenyl-1,4-benzoquinol + Phenylpyruvate + CO2 + Reduced acceptor (R13440, EC 1.97.1.15). Catalysed by 2-(all-trans-polyprenyl)phenol 6-hydroxylase (prephenate) UbiU: LMH63_08770; 2-(all-trans-polyprenyl)phenol 6-hydroxylase (prephenate) UbiV: LMH63_08765.
7. 2-Methoxy-6-all-trans-polyprenyl-1,4-benzoquinol => 5-Methoxy-2-methyl-3-(all-trans-polyprenyl)benzene-1,4-diol. S-Adenosyl-L-methionine + 2-Methoxy-6-all-trans-polyprenyl-1,4-benzoquinol <=> S-Adenosyl-L-homocysteine + 5-Methoxy-2-methyl-3-(all-trans-polyprenyl)benzene-1,4-diol (R09737, EC 2.1.1.201). Catalysed by demethylmenaquinone methyltransferase / 2-methoxy-6-polyprenyl-1,4-benzoquinol methylase: ubiE (LMH63_00185).
8. 5-Methoxy-2-methyl-3-(all-trans-polyprenyl)benzene-1,4-diol => 3-Demethylubiquinol. 5-Methoxy-2-methyl-3-(all-trans-polyprenyl)benzene-1,4-diol + Prephenate + Acceptor <=> 3-Demethylubiquinol + Phenylpyruvate + CO2 + Reduced acceptor (R13441, EC 1.97.1.15). Catalysed by 2-(all-trans-polyprenyl)phenol 6-hydroxylase (prephenate) UbiU: LMH63_08770; 2-(all-trans-polyprenyl)phenol 6-hydroxylase (prephenate) UbiV: LMH63_08765.
9. 3-Demethylubiquinol => Ubiquinol. S-Adenosyl-L-methionine + 3-Demethylubiquinol <=> S-Adenosyl-L-homocysteine + Ubiquinol (R12657, EC 2.1.1.64). Catalysed by 2-polyprenyl-6-hydroxyphenyl methylase / 3-demethylubiquinone-9 3-methyltransferase: ubiG.

Reaction sequence 2 (genes listed for only part of it)
1. Chorismate <=> 4-Hydroxybenzoate. Reaction R01302 (LMH63_01530), as in step 1 of reaction sequence 1.
2. 4-Hydroxybenzoate + all-trans-Polyprenyl diphosphate => 4-Hydroxy-3-polyprenylbenzoate. Reaction R05000 (ubiA), as in step 2 of reaction sequence 1.
3. 4-Hydroxy-3-polyprenylbenzoate => 2-Polyprenylphenol. Reaction R04985 (ubiD, LMH63_02850), as in step 3 of reaction sequence 1.
4. 2-Polyprenylphenol => 2-Polyprenyl-6-hydroxyphenol. Reaction R08768. No gene is listed for this step.
5. 2-Polyprenyl-6-hydroxyphenol => 2-Polyprenyl-6-methoxyphenol. Reaction R08769 (ubiG), as in step 5 of reaction sequence 1.
6. 2-Polyprenyl-6-methoxyphenol => 2-Methoxy-6-all-trans-polyprenyl-1,4-benzoquinol. 2-Polyprenyl-6-methoxyphenol + Oxygen <=> 2-Methoxy-6-all-trans-polyprenyl-1,4-benzoquinol + H2O (R12658, EC 1.14.13.-). Catalysed by 2-octaprenyl-6-methoxyphenol hydroxylase: ubiH (LMH63_16325).
7. 2-Methoxy-6-all-trans-polyprenyl-1,4-benzoquinol => 5-Methoxy-2-methyl-3-(all-trans-polyprenyl)benzene-1,4-diol. Reaction R09737 (ubiE), as in step 7 of reaction sequence 1.
8. 5-Methoxy-2-methyl-3-(all-trans-polyprenyl)benzene-1,4-diol => 3-Demethylubiquinol. 5-Methoxy-2-methyl-3-(all-trans-polyprenyl)benzene-1,4-diol + Reduced acceptor + Oxygen <=> 3-Demethylubiquinol + Acceptor + H2O (R12067, EC 1.14.99.60). Catalysed by 3-demethoxyubiquinol 3-hydroxylase: LMH63_09405, LMH63_16320.
9. 3-Demethylubiquinol => Ubiquinol. Reaction R12657 (ubiG), as in step 9 of reaction sequence 1.

Further reactions
* (1R,6R)-6-Hydroxy-2-succinylcyclohexa-2,4-diene-1-carboxylate => 2-Succinylbenzoate. 2-Succinylbenzoate + H2O <=> (1R,6R)-6-Hydroxy-2-succinylcyclohexa-2,4-diene-1-carboxylate (R04031, EC 4.2.1.113). Catalysed by o-succinylbenzoate synthase: menC (LMH63_16490).
* Demethylmenaquinol => Menaquinol. Demethylmenaquinol + S-Adenosyl-L-methionine <=> Menaquinol + S-Adenosyl-L-homocysteine (R09736, EC 2.1.1.163). Catalysed by demethylmenaquinone methyltransferase / 2-methoxy-6-polyprenyl-1,4-benzoquinol methylase: ubiE.
* Phylloquinone => Phylloquinol. Phylloquinone + NADH + H+ <=> Phylloquinol + NAD+ (R03816, EC 1.6.5.2). Catalysed by NAD(P)H dehydrogenase (quinone): wrbA (LMH63_14240), wrbA (LMH63_16000).
* Links 2-Polyprenyl-3-methyl-6-methoxy-1,4-benzoquinone and 2-Polyprenyl-3-methyl-5-hydroxy-6-methoxy-1,4-benzoquinone. 2-Polyprenyl-3-methyl-6-methoxy-1,4-benzoquinone + Reduced acceptor + Oxygen <=> 2-Polyprenyl-3-methyl-5-hydroxy-6-methoxy-1,4-benzoquinone + Acceptor + H2O (R08775, EC 1.14.13.-). Catalysed by 3-demethoxyubiquinol 3-hydroxylase: LMH63_09405, LMH63_16320.
* Menaquinone => Menaquinol. Menaquinone + H+ + NADH <=> Menaquinol + NAD+ (R02964, EC 1.6.5.2). Catalysed by NAD(P)H dehydrogenase (quinone): wrbA.
* 2-Polyprenyl-6-methoxyphenol + Oxygen <=> 2-Polyprenyl-6-methoxy-1,4-benzoquinone + H2O (R08773, EC 1.14.13.-). Catalysed by 2-octaprenyl-6-methoxyphenol hydroxylase: ubiH.
* 2-Polyprenyl-6-methoxy-1,4-benzoquinone + S-Adenosyl-L-methionine <=> 2-Polyprenyl-3-methyl-6-methoxy-1,4-benzoquinone + S-Adenosyl-L-homocysteine (R08774). Catalysed by demethylmenaquinone methyltransferase / 2-methoxy-6-polyprenyl-1,4-benzoquinol methylase: ubiE.

Other genes on the map
* LMH63_08775: SCP2 sterol-binding domain-containing protein [K24843]

This pathway is Ubiquinone and other terpenoid-quinone biosynthesis - Sediminicurvatus halobius.
KEGG pathway shai00130
Class: Metabolism > Metabolism of cofactors and vitamins

Modules complete in this genome
* Ubiquinone biosynthesis, O2-independent, prokaryotes, chorismate (+ polyprenyl-PP) => ubiquinol (M00989)
